Purine salvage in Flavihumibacter rivuli IMCC34838

Genome GCF_018595685.2 (Bacteroidota); 2 of 5 orthologous groups present.

- XapA, Purine nucleoside phosphorylase (COG0005; EC 2.4.2.1): KJS94_RS03015 (WP_214449153.1, 273 aa)
- HptA, Hypoxanthine-guanine phosphoribosyltransferase (COG0634; EC 2.4.2.8): KJS94_RS08755 (WP_214447602.1, 179 aa)
Not found in this genome: DeoD (COG0813), Apt (COG0503), Hpt1 (COG2236)
